Synthesis and degradation of ketone bodies in Saccharomyces cerevisiae S288C
Subsystem of ecMitoYeast (mitoYeast-GEM), a genome-scale metabolic model of Saccharomyces cerevisiae S288C. It holds 3 reactions and 2 genes.

- 2 acetyl-CoA + 3.0864e-07 holo_prot_P41338 => acetoacetyl-CoA + CoA in the cytoplasm. acetyl-CoA C-acetyltransferase (No1), encoded by ERG10 [YPL028W].
- acetoacetyl-CoA + acetyl-CoA + H2O + 0.00066934 holo_prot_P54839 => 3-hydroxy-3-methylglutaryl-CoA + CoA + H+ in the cytoplasm. hydroxymethylglutaryl CoA synthase (No1), encoded by ERG13 [YML126C].
- acetoacetyl-CoA + CoA + 5.5556e-11 holo_prot_P41338 => 2 acetyl-CoA in the cytoplasm. acetyl-CoA C-acetyltransferase (reversible) (No1), encoded by ERG10 [YPL028W].